# beta-Alanine metabolism - Halostagnicola larsenii
KEGG pathway hlr00410
Organism: Halostagnicola larsenii (Prokaryotes > Archaea > Methanobacteriota > Halostagnicola)
Derived from the reference map by orthology, which does not show that the pathway is active here.
Class: Metabolism > Metabolism of other amino acids

Reactions
  3-Oxopropanoate => Acetyl-CoA. 3-Oxopropanoate + CoA + NAD+ <=> Acetyl-CoA + CO2 + NADH + H+ (R00705, EC 1.2.1.18, 1.2.1.27). Catalysed by malonate-semialdehyde dehydrogenase (acetylating) / methylmalonate-semialdehyde dehydrogenase: HALLA_00745.
  3-Oxopropanoate => Acetyl-CoA. 3-Oxopropanoate + CoA + NADP+ <=> Acetyl-CoA + CO2 + NADPH + H+ (R00706, EC 1.2.1.18). Catalysed by malonate-semialdehyde dehydrogenase (acetylating) / methylmalonate-semialdehyde dehydrogenase: HALLA_00745.
  beta-Alanine <=> 3-Oxopropanoate. beta-Alanine + 2-Oxoglutarate <=> 3-Oxopropanoate + L-Glutamate (R00908, EC 2.6.1.19, 2.6.1.55). Catalysed by 4-aminobutyrate aminotransferase: HALLA_02225; 4-aminobutyrate aminotransferase / (S)-3-amino-2-methylpropionate transaminase / 5-aminovalerate transaminase: HALLA_20700; taurine---2-oxoglutarate transaminase: HALLA_02310.
  beta-Alanine => D-4'-Phosphopantothenate. ATP + (R)-4-Phosphopantoate + beta-Alanine <=> AMP + Diphosphate + D-4'-Phosphopantothenate (R09379, EC 6.3.2.36). Catalysed by 4-phosphopantoate---beta-alanine ligase: HALLA_12895.
  L-Aspartate => beta-Alanine. L-Aspartate <=> beta-Alanine + CO2 (R00489, EC 4.1.1.11). Catalysed by tyrosine decarboxylase / aspartate 1-decarboxylase: HALLA_07900.
  5,6-Dihydrouracil <=> 3-Ureidopropionate. 5,6-Dihydrouracil + H2O <=> 3-Ureidopropionate (R02269, EC 3.5.2.2). Catalysed by dihydropyrimidinase: HALLA_02285, HALLA_02380.
  3-Ureidopropionate <=> beta-Alanine. 3-Ureidopropionate + H2O <=> beta-Alanine + CO2 + Ammonia (R00905, EC 3.5.1.6). Catalysed by beta-ureidopropionase / N-carbamoyl-L-amino-acid hydrolase: HALLA_02290.
  3-Aminopropanal => beta-Alanine. 3-Aminopropanal + NAD+ + H2O <=> beta-Alanine + NADH + H+ (R00904, EC 1.2.1.3). Catalysed by aldehyde dehydrogenase (NAD+): HALLA_01880, HALLA_01910, HALLA_02125, HALLA_02535, HALLA_04185, HALLA_14380, HALLA_16590.
  4-Aminobutyraldehyde => 4-Aminobutanoate. 4-Aminobutyraldehyde + NAD+ + H2O <=> 4-Aminobutanoate + NADH + H+ (R02549, EC 1.2.1.3). Catalysed by aldehyde dehydrogenase (NAD+): HALLA_01880, HALLA_01910, HALLA_02125, HALLA_02535, HALLA_04185, HALLA_14380, HALLA_16590.
